Porphyrin metabolism - Flavobacterium adiutor
KEGG pathway fadi00860
Organism: Flavobacterium adiutor (Prokaryotes > Bacteria > Bacteroidota > Flavobacterium)
The steps and any description are KEGG's general ones. This genome's genes are matched to them by orthology.
Only part of this genome's gene assignments is listed here.
Class: Metabolism > Metabolism of cofactors and vitamins

## Reactions
* L-Glutamate => L-Glutamyl-tRNA(Glu). tRNA(Glu) + L-Glutamate + ATP <=> L-Glutamyl-tRNA(Glu) + Diphosphate + AMP (R05578, EC 6.1.1.17). Catalysed by glutamyl-tRNA synthetase: gltX (ACNC7R_00075).
* L-Glutamyl-tRNA(Glu) => (S)-4-Amino-5-oxopentanoate. L-Glutamyl-tRNA(Glu) + NADPH + H+ <=> (S)-4-Amino-5-oxopentanoate + tRNA(Glu) + NADP+ (R04109, EC 1.2.1.70). Catalysed by glutamyl-tRNA reductase: hemA (ACNC7R_00350).
* Uroporphyrinogen III => Coproporphyrinogen III. Uroporphyrinogen III <=> Coproporphyrinogen III + 4 CO2 (R03197, EC 4.1.1.37). Catalysed by uroporphyrinogen decarboxylase: hemE (ACNC7R_00335).
* Coproporphyrinogen III => Protoporphyrinogen IX. Coproporphyrinogen III + Oxygen <=> Protoporphyrinogen IX + 2 CO2 + 2 H2O (R03220, EC 1.3.3.3). Catalysed by coproporphyrinogen III oxidase: hemF (ACNC7R_00320).
* Uroporphyrinogen I => Coproporphyrinogen I. Uroporphyrinogen I <=> Coproporphyrinogen I + 4 CO2 (R04972, EC 4.1.1.37). Catalysed by uroporphyrinogen decarboxylase: hemE.
